Organism: Alysiella filiformis DSM 16848, genome GCF_020162295.1 (Betaproteobacteria); 3 of 6 orthologous groups of one pathway present.

- GdhA, Glutamate dehydrogenase (COG0334; EC 1.4.1.2;EC 1.4.1.4): JF568_RS10385 (WP_097113403.1, 445 aa)
  L-glutamate + NAD(+) + H2O = 2-oxoglutarate + NH4(+) + NADH + H(+); L-glutamate + NADP(+) + H2O = 2-oxoglutarate + NH4(+) + NADPH + H(+)
- GlnA, Glutamine synthetase (COG0174; EC 6.3.1.2): JF568_RS10000 (WP_097113336.1, 472 aa)
  L-glutamate + NH4(+) + ATP = L-glutamine + ADP + phosphate + H(+)
- GltB2, Glutamate synthase domain 2 (COG0069; EC 1.4.1.13): JF568_RS01635 (WP_097114893.1, 569 aa)
  2 L-glutamate + NADP(+) = L-glutamine + 2-oxoglutarate + NADPH + H(+)
Not found in this genome: GltB1 (COG0067), GltB3 (COG0070), GltD (COG0493)

Pathway or system: Glutamine biosynthesis.
